L-arabinose degradation via L-ribulose in Pseudoramibacter alactolyticus ATCC 23263

Class: Carbohydrate degradation. Proteins placed by automatic annotation (unreviewed entries).

Sub-pathway: D-xylulose 5-phosphate from L-arabinose (bacterial route)
Step 2 of 3: ribulokinase (EC 2.7.1.16). Genes: araB (HMP0721_1687, E6MHY2)
  L-ribulose + ATP = L-ribulose 5-phosphate + ADP + H(+) [RHEA:22072]
  D-ribulose + ATP = D-ribulose 5-phosphate + ADP + H(+) [RHEA:17601]
